D-Amino acid metabolism - Neptunomonas japonica
KEGG pathway njp00470
Organism: Neptunomonas japonica (Prokaryotes > Bacteria > other Gammaproteobacteria > Neptunomonas)
Derived from the reference map by orthology, which does not show that the pathway is active here.
Only part of this genome's gene assignments is listed here.
Class: Metabolism > Metabolism of other amino acids

## Reactions
  D-Ornithine <=> 5-Amino-2-oxopentanoic acid. D-Ornithine + 2-Oxo acid <=> 5-Amino-2-oxopentanoic acid + D-Amino acid (R02459, EC 2.6.1.21). Catalysed by D-alanine transaminase: NEJAP_0312, NEJAP_0509.
  D-Arginine <=> 5-Guanidino-2-oxopentanoate. D-Arginine + 2-Oxo acid <=> 5-Guanidino-2-oxopentanoate + D-Amino acid (R02924, EC 2.6.1.21). Catalysed by D-alanine transaminase: NEJAP_0312, NEJAP_0509.
  L-Arginine <=> D-Arginine (R00567, EC 5.1.1.10). Catalysed by amino-acid racemase: NEJAP_2081.
  L-Alanine <=> D-Alanine (R00401, EC 5.1.1.1). Catalysed by alanine racemase: alr (NEJAP_2397).
  D-Alanine <=> Pyruvate. D-Alanine + 2-Oxoglutarate <=> Pyruvate + D-Glutamate (R01148, EC 2.6.1.21). Catalysed by D-alanine transaminase: NEJAP_0312, NEJAP_0509.
  D-Alanine => D-Alanyl-D-alanine. ATP + 2 D-Alanine <=> ADP + Orthophosphate + D-Alanyl-D-alanine (R01150, EC 6.3.2.4). Catalysed by D-alanine-D-alanine ligase: ddl (NEJAP_0961).
  D-Alanine <=> Pyruvate. D-Amino acid + Pyruvate <=> 2-Oxo acid + D-Alanine (R01344, EC 2.6.1.21). Catalysed by D-alanine transaminase: NEJAP_0312, NEJAP_0509.
  L-Glutamine <=> D-Glutamine (R00579, EC 5.1.1.10). Catalysed by amino-acid racemase: NEJAP_2081.
  D-Glutamate => UDP-N-acetylmuramoyl-L-alanyl-D-glutamate. ATP + UDP-N-acetylmuramoyl-L-alanine + D-Glutamate <=> ADP + Orthophosphate + UDP-N-acetylmuramoyl-L-alanyl-D-glutamate (R02783, EC 6.3.2.9). Catalysed by UDP-N-acetylmuramoylalanine--D-glutamate ligase: murD (NEJAP_0957).
  L-Glutamate <=> D-Glutamate (R00260, EC 5.1.1.3). Catalysed by glutamate racemase: murI (NEJAP_1862).
  L-Serine <=> D-Serine (R00589, EC 5.1.1.10). Catalysed by amino-acid racemase: NEJAP_2081.
  D-Serine <=> Pyruvate. D-Serine <=> Pyruvate + Ammonia (R00221, EC 4.3.1.18). Catalysed by D-serine dehydratase: dsdA (NEJAP_1167).
  L-Ornithine <=> D-Ornithine (R00672, EC 5.1.1.10). Catalysed by amino-acid racemase: NEJAP_2081.
  D-Phenylalanine => Phenylpyruvate. D-Phenylalanine + H2O + Quinone <=> Phenylpyruvate + Ammonia + Hydroquinone (R01374, EC 1.4.5.1). Catalysed by D-amino-acid dehydrogenase: NEJAP_2399.
  D-Phenylalanine <=> Phenylpyruvate. D-Phenylalanine + 2-Oxoglutarate <=> Phenylpyruvate + D-Glutamate (R01582, EC 2.6.1.21). Catalysed by D-alanine transaminase: NEJAP_0312, NEJAP_0509.
  L-Cysteine <=> D-Cysteine (R00903, EC 5.1.1.10). Catalysed by amino-acid racemase: NEJAP_2081.
  LL-2,6-Diaminoheptanedioate <=> meso-2,6-Diaminoheptanedioate (R02735, EC 5.1.1.7). Catalysed by diaminopimelate epimerase: dapF (NEJAP_0267).
  meso-2,6-Diaminoheptanedioate => L-Lysine. meso-2,6-Diaminoheptanedioate <=> L-Lysine + CO2 (R00451, EC 4.1.1.20). Catalysed by diaminopimelate decarboxylase: NEJAP_0010, NEJAP_0266, NEJAP_0816.
  L-Lysine <=> D-Lysine (R00460, EC 5.1.1.10). Catalysed by amino-acid racemase: NEJAP_2081.
  D-Lysine => 6-Amino-2-oxohexanoate. D-Lysine + 2-Oxo acid <=> 6-Amino-2-oxohexanoate + D-Amino acid (R02851, EC 2.6.1.21). Catalysed by D-alanine transaminase: NEJAP_0312, NEJAP_0509.
